Rras
Organism: Rattus norvegicus (translated from human by orthology)
Modification: phosphorylation
Evidence: text mining, prediction, high-throughput screens or automatic expansion of pathway diagrams; not curated as such by hand; the effect may be indirect
Protein name: Ras-related protein R-Ras

Proteins and sites reported downstream:
- Gsk3b: Ser9 [REACH; PMID 22593211]